MapMan bin: Cytoskeleton organisation > microtubular network > microtubule dynamics > microtubule (MT) plus-end-tracking > MT plus-end-tracking protein (SPR1)
Species: Lonicera japonica
Database: MapMan bin assignment (PLAZA 5.0)
Identifier: 20.1.5.1.3
Parent bin: Cytoskeleton organisation > microtubular network > microtubule dynamics > microtubule (MT) plus-end-tracking

Genes assigned to this bin (1):
- Lj4A120T26
